A KEGG organism pathway
Organism: Cyanobacterium sp. HL-69 (Prokaryotes > Bacteria > Cyanobacteriota > Cyanobacterium)
Projected from a reference pathway through KEGG orthologs, so not all of it need apply to this organism.

Reactions:
Succinate semialdehyde => Succinate. Succinate semialdehyde + NAD+ + H2O <=> Succinate + NADH + H+ (R00713, EC 1.2.1.16). Catalysed by succinate-semialdehyde dehydrogenase / glutarate-semialdehyde dehydrogenase: gabD (AA637_07635).
Succinate semialdehyde => Succinate. Succinate semialdehyde + NADP+ + H2O <=> Succinate + NADPH + H+ (R00714, EC 1.2.1.16, 1.2.1.79). Catalysed by succinate-semialdehyde dehydrogenase / glutarate-semialdehyde dehydrogenase: gabD.
L-Glutamate <=> Ammonia + 2-Oxoglutarate. L-Glutamate + NADP+ + H2O <=> 2-Oxoglutarate + Ammonia + NADPH + H+ (R00248, EC 1.4.1.13, 1.4.1.4). Catalysed by glutamate dehydrogenase (NADP+): gdhA (AA637_01040); glutamate synthase (NADPH) small chain: gltD (AA637_00180).
L-Glutamine + 2-Oxoglutarate => L-Glutamate. 2 L-Glutamate + NADP+ <=> L-Glutamine + 2-Oxoglutarate + NADPH + H+ (R00114, EC 1.4.1.13). Catalysed by glutamate synthase (NADPH) small chain: gltD.
L-Glutamate => L-Glutamine. ATP + L-Glutamate + Ammonia <=> ADP + Orthophosphate + L-Glutamine (R00253, EC 6.3.1.2). Catalysed by glutamine synthetase: glnN (AA637_06315), glnA (AA637_10160).
L-Glutamine => Ammonia + L-Glutamate. L-Glutamine + H2O <=> L-Glutamate + Ammonia (R00256, EC 3.5.1.2, 6.3.5.5). Catalysed by carbamoyl-phosphate synthase large subunit: carB (AA637_07800); carbamoyl-phosphate synthase small subunit: carA (AA637_09050); phosphoribosylformylglycinamidine synthase subunit PurQ / glutaminase: purQ (AA637_10335).
L-Glutamine => Carbamoyl phosphate. 2 ATP + L-Glutamine + HCO3- + H2O <=> 2 ADP + Orthophosphate + L-Glutamate + Carbamoyl phosphate (R00575, EC 6.3.5.5). Catalysed by carbamoyl-phosphate synthase large subunit: carB; carbamoyl-phosphate synthase small subunit: carA.
L-Glutamine => D-Glucosamine 6-phosphate. L-Glutamine + D-Fructose 6-phosphate <=> L-Glutamate + D-Glucosamine 6-phosphate (R00768, EC 2.6.1.16). Catalysed by glutamine---fructose-6-phosphate transaminase (isomerizing): glmS (AA637_02650).
L-Glutamine => 5-Phosphoribosylamine. 5-Phosphoribosylamine + Diphosphate + L-Glutamate <=> L-Glutamine + 5-Phospho-alpha-D-ribose 1-diphosphate + H2O (R01072, EC 2.4.2.14). Catalysed by amidophosphoribosyltransferase: purF (AA637_10950).
(S)-1-Pyrroline-5-carboxylate <=> L-Glutamate. (S)-1-Pyrroline-5-carboxylate + NAD+ + 2 H2O <=> L-Glutamate + NADH + H+ (R00707, EC 1.2.1.88). Catalysed by RHH-type transcriptional regulator, proline utilization regulon repressor / proline dehydrogenase / delta 1-pyrroline-5-carboxylate dehydrogenase: putA (AA637_09505).
(S)-1-Pyrroline-5-carboxylate <=> L-Glutamate. (S)-1-Pyrroline-5-carboxylate + NADP+ + 2 H2O <=> L-Glutamate + NADPH + H+ (R00708, EC 1.2.1.88). Catalysed by RHH-type transcriptional regulator, proline utilization regulon repressor / proline dehydrogenase / delta 1-pyrroline-5-carboxylate dehydrogenase: putA.
Pyruvate => L-Alanine. L-Alanine + NAD+ + H2O <=> Pyruvate + Ammonia + NADH + H+ (R00396, EC 1.4.1.1). Catalysed by alanine dehydrogenase: ald (AA637_08620).
L-Aspartate <=> Oxaloacetate. L-Aspartate + 2-Oxoglutarate <=> Oxaloacetate + L-Glutamate (R00355, EC 2.6.1.1). Catalysed by aspartate aminotransferase: aspB (AA637_06515).
L-Aspartate => Oxaloacetate. L-Aspartate + H2O + Oxygen <=> Oxaloacetate + Ammonia + Hydrogen peroxide (R00357, EC 1.4.3.16). Catalysed by L-aspartate oxidase: nadB (AA637_01010).
L-Asparagine => L-Aspartate. L-Asparagine + H2O <=> L-Aspartate + Ammonia (R00485, EC 3.5.1.1). Catalysed by L-asparaginase: AA637_02175; L-asparaginase / beta-aspartyl-peptidase: ansA (AA637_08315).
L-Aspartate => N6-(1,2-Dicarboxyethyl)-AMP. GTP + IMP + L-Aspartate <=> GDP + Orthophosphate + N6-(1,2-Dicarboxyethyl)-AMP (R01135, EC 6.3.4.4). Catalysed by adenylosuccinate synthase: purA (AA637_13555).
N6-(1,2-Dicarboxyethyl)-AMP => Fumarate. N6-(1,2-Dicarboxyethyl)-AMP <=> Fumarate + AMP (R01083, EC 4.3.2.2). Catalysed by adenylosuccinate lyase: purB (AA637_15060).
L-Aspartate => N-Carbamoyl-L-aspartate. Carbamoyl phosphate + L-Aspartate <=> Orthophosphate + N-Carbamoyl-L-aspartate (R01397, EC 2.1.3.2). Catalysed by aspartate carbamoyltransferase catalytic subunit: pyrB (AA637_00410).
L-Aspartate => N-(L-Arginino)succinate. ATP + L-Citrulline + L-Aspartate <=> AMP + Diphosphate + N-(L-Arginino)succinate (R01954, EC 6.3.4.5). Catalysed by argininosuccinate synthase: argG (AA637_05915).
N-(L-Arginino)succinate => Fumarate. N-(L-Arginino)succinate <=> Fumarate + L-Arginine (R01086, EC 4.3.2.1). Catalysed by argininosuccinate lyase: argH (AA637_10885).

This pathway is Alanine, aspartate and glutamate metabolism - Cyanobacterium sp. HL-69.
KEGG pathway cyl00250
Class: Metabolism > Amino acid metabolism
